# Ribose Degradation (SMP0335059, PW340794)

Organism: Fusobacterium varium ATCC 27725
Category: Metabolite Pathway / Metabolic
Propagated by homology from SMP0002114

## Summary
Escherichia coli can utilize the monosaccharide D-ribose as the sole source of carbon and energy for the cell. A high-affinity ABC transport system transports D-ribose into the cell as unphosphorylated beta-D-ribopyranose. Ribose pyranase converts between the furanose and pyranose forms of beta-D-ribose. D-ribofuranose converts between the alpha and beta anomers quickly and spontaneously. Ribokinase converts D-ribose to the pentose phosphate pathway intermediate, D-ribose 5-phosphate, which can enter the central metabolism pathways to meet the cells needs.

## Reactions among these elements
1. β-D-ribofuranose <=> D-Ribose
2. D-Ribose + Adenosine triphosphate => D-Ribose 5-phosphate + Adenosine diphosphate; catalyst: Ribokinase, ribokinase

## Compounds and other labels in the diagram
Adenosine diphosphate; Adenosine triphosphate; D-Ribose; D-Ribose 5-phosphate; Hydrogen Ion; Phosphate; Protein; Water; β-D-ribofuranose; β-D-Ribopyranose